DTTP biosynthesis in Leifsonia xyli subsp. cynodontis DSM 46306

Class: Pyrimidine metabolism. Proteins placed by automatic annotation (unreviewed entries).

Member: thymidylate synthase (EC 2.1.1.45). Genes: thyA (O159_15950, U3P845)
  dUMP + (6R)-5,10-methylene-5,6,7,8-tetrahydrofolate = 7,8-dihydrofolate + dTMP [RHEA:12104]
